EMBL GEMs Pseudooceanicola atlanticus 22II s11g: Amino acids and related molecules
Organism: Pseudooceanicola atlanticus 22II s11g
5 reactions and 4 genes.
The model file names no subsystems; reactions are grouped by the subsystem or pathway that their identifiers have in BiGG, VMH, KEGG or MetaCyc, so a group may be only a fragment of its pathway.

1. Gamma glutamyltransferase, EC 3.4.19, 3.4.19.13
   Reduced glutathione + H2O <-> Cys-Gly + L-Glutamate  (extracellular space)
   Genes: WP_081979729.1

2. Histidinol phosphate transaminase, EC 2.6.1.9
   L-Glutamate + 3-(Imidazol-4-yl)-2-oxopropyl phosphate -> 2-Oxoglutarate + H+ + L-Histidinol phosphate  (cytosol)
   Genes: hisC

3. Ornithine carbamoyltransferase, EC 2.1.3.3
   Carbamoyl phosphate + L Ornithine <-> L-Citrulline + H+ + Phosphate  (cytosol)
   Genes: argF

4. L methionine R oxide reductase  trdrd
   Reduced thioredoxin + L methionine R oxide -> H2O + L-Methionine + Oxidized thioredoxin  (cytosol)
   Genes: WP_043743568.1

5. L methionine R oxide  H2O2
   Hydrogen peroxide + L-Methionine -> H2O + L methionine R oxide  (cytosol)
   Genes: WP_043743568.1